Protein modification > lipidation > glycophosphatidylinositol (GPI) anchor addition > GPI pre-assembly > GPI N-acetylglucosamine transferase complex > component PIG-A
Secale cereale, MapMan bin assignment (PLAZA 5.0)

Identifier: 18.3.4.1.1.1
Parent bin: Protein modification > lipidation > glycophosphatidylinositol (GPI) anchor addition > GPI pre-assembly > GPI N-acetylglucosamine transferase complex

Genes assigned to this bin (2):
- GWHGASIY025265
- GWHGASIY016333
